One subsystem of Xam_rpfCGH_CSM_DEGs_workspace (davidoctaviobotero/Xpm_metabolic_model), a genome-scale metabolic model of Xanthomonas phaseoli pv. manihotis str. CIO151: 5 reactions and 8 genes.
The model file names no subsystems; reactions are grouped by the subsystem or pathway that their identifiers have in BiGG, VMH, KEGG or MetaCyc, so a group may be only a fragment of its pathway.

reaction | equation | compartment | EC | gene rule | PMID
3,4-Dihydroxyphenylethyleneglycol NAD+ oxidoreductase | H+ + NADH + 3,4-Dihydroxymandelaldehyde <-> NAD+ + 3,4-Dihydroxyphenylethyleneglycol | cytosol | 1.1.1.1 | 1185660.4.peg.29 or 1185660.4.peg.180 or 1185660.4.peg.3115 or 1185660.4.peg.3035 or 1185660.4.peg.2389 | -
4 Hydroxyphenylpyruvateoxygen oxidoreductase | 2-Hydroxy-3-(4-hydroxyphenyl)propenoate + O2 -> CO2 + Homogentisate C8H7O4 | cytosol | 1.13.11.27 | 1185660.4.peg.424 or 1185660.4.peg.424 | -
Homogentisateoxygen 1 2 oxidoreductase  decyclizing | Homogentisate C8H7O4 + O2 -> H+ + 4 Maleylacetoacetate C8H6O6 | cytosol | 1.13.11.5 | 1185660.4.peg.426 | -
3-Hydroxy-L-tyrosine carboxy-lyase | CO2 + Dopamine <-> H+ + 3,4-Dihydroxy-L-phenylalanine | cytosol | 4.1.1.28 | 1185660.4.peg.850 | -
L-Tyrosine carboxy-lyase | H+ + L-Tyrosine -> CO2 + Tyramine | cytosol | 4.1.1.25, 4.1.1.28 | 1185660.4.peg.850 | -

Genes: 1185660.4.peg.29, 1185660.4.peg.180, 1185660.4.peg.3115, 1185660.4.peg.3035, 1185660.4.peg.2389, 1185660.4.peg.424, 1185660.4.peg.850, 1185660.4.peg.426

Subsystem: Tyrosine metabolism